Murein Biosynthesis in Magnetococcus marinus MC 1
Subsystem of EMBL GEMs Magnetococcus marinus MC 1, a genome-scale metabolic model of Magnetococcus marinus MC 1. It holds 12 reactions and 5 genes.
The model file names no subsystems; reactions are grouped by the subsystem or pathway that their identifiers have in BiGG, VMH, KEGG or MetaCyc, so a group may be only a fragment of its pathway.

reaction | equation | compartment | EC | gene rule | PMID
N-Acetylneuraminate pyruvate-lyase | N-Acetyl-D-mannosamine + H2O + Phosphoenolpyruvate → N-Acetylneuraminate + Phosphate | cytosol | 2.5.1.56 | WP_011712254.1 | -
Murein D,D-carboxypeptidase (murein5p3p) (periplasm) | H2O + Two linked disacharide pentapeptide and tripeptide murein units (uncrosslinked, middle of chain) → D-Alanine + Two linked disacharide tetrapeptide and tripeptide murein units (uncrosslinked, middle of chain) | periplasm | 3.4.16.4 | WP_011713133.1 | -
Murein polymerizing transglycosylase | 2 Undecaprenyl-diphospho-N-acetylmuramoyl-(N-acetylglucosamine)-L-ala-D-glu-meso-2,6-diaminopimeloyl-D-ala-D-ala [cytosol] → 2 H+ [cytosol] + 2 Undecaprenyl diphosphate [cytosol] + Two linked disacharide pentapeptide murein units (uncrosslinked, middle of chain) [periplasm] | several | - | WP_011713942.1 or WP_049757600.1 | -
Murein crosslinking transpeptidase 1A:(A2pm->D-ala) (periplasm) | Two linked disacharide pentapeptide murein units (uncrosslinked, middle of chain) → D-Alanine + Two disacharide linked murein units, pentapeptide crosslinked tetrapeptide (A2pm->D-ala) (middle of chain) | periplasm | - | WP_011713079.1 | -
Murein D,D-carboxypeptidase (murein5px4p) (periplasm) | H2O + Two disacharide linked murein units, pentapeptide crosslinked tetrapeptide (A2pm->D-ala) (middle of chain) → D-Alanine + Two disacharide linked murein units, tetrapeptide corsslinked tetrapeptide (A2pm->D-ala) (middle of chain) | periplasm | 3.4.16.4 | WP_011713133.1 | -
Murein crosslinking transpeptidase 1B:(A2pm->A2pm) (periplasm) | Two linked disacharide pentapeptide murein units (uncrosslinked, middle of chain) → D-Alanyl-D-alanine + Two disacharide linked murein units, pentapeptide corsslinked tripeptide (A2pm->A2pm) (middle of chain) | periplasm | - | WP_011713079.1 | -
Murein L,D-carboxypeptidase (murein5px3p) (periplasm) | H2O + Two disacharide linked murein units, pentapeptide corsslinked tripeptide (A2pm->A2pm) (middle of chain) → D-Alanyl-D-alanine + Two disacharide linked murein units, tripeptide crosslinked tripeptide (A2pm->A2pm) (middle of chain) | periplasm | 3.4.17.13 | - | -
Murein D,D-carboxypeptidase (murein5p5p) (periplasm) | H2O + Two linked disacharide pentapeptide murein units (uncrosslinked, middle of chain) → D-Alanine + Two linked disacharide pentapeptide and tetrapeptide murein units (uncrosslinked, middle of chain) | periplasm | 3.4.16.4 | WP_011713133.1 | -
Murein D,D-carboxypeptidase (murein5p4p) (periplasm) | H2O + Two linked disacharide pentapeptide and tetrapeptide murein units (uncrosslinked, middle of chain) → D-Alanine + Two linked disacharide tetrapeptide murein units (uncrosslinked, middle of chain) | periplasm | 3.4.16.4 | WP_011713133.1 | -
Murein polymerizing transglycosylase 2 (three linked units) | Undecaprenyl-diphospho-N-acetylmuramoyl-(N-acetylglucosamine)-L-ala-D-glu-meso-2,6-diaminopimeloyl-D-ala-D-ala [cytosol] + Two linked disacharide pentapeptide murein units (uncrosslinked, middle of chain) [periplasm] → H+ [cytosol] + Undecaprenyl diphosphate [cytosol] + Three linked disacharide pentapeptide murein units (uncrosslinked, middle of chain) [periplasm] | several | - | - | -
Murein crosslinking transpeptidase 1A:(A2pm->D-ala) (periplasm) | Three linked disacharide pentapeptide murein units (uncrosslinked, middle of chain) → 2 D-Alanine + Three disacharide linked murein units (pentapeptide crosslinked tetrapeptide (A2pm->D-ala) tetrapeptide corsslinked tetrapeptide (A2pm->D-ala)) (middle of chain) | periplasm | - | WP_011713079.1 | -
Murein D,D-carboxypeptidase (murein5px4px4p) (periplasm) | H2O + Three disacharide linked murein units (pentapeptide crosslinked tetrapeptide (A2pm->D-ala) tetrapeptide corsslinked tetrapeptide (A2pm->D-ala)) (middle of chain) → D-Alanine + Three disacharide linked murein units (tetrapeptide crosslinked tetrapeptide (A2pm->D-ala) & tetrapeptide corsslinked tetrapeptide (A2pm->D-ala)) (middle of chain) | periplasm | 3.4.16.4 | WP_011713133.1 | -